A KEGG organism pathway
Organism: Brachyspira intermedia (Prokaryotes > Bacteria > Spirochaetota > Brachyspira)
Projected from a reference pathway through KEGG orthologs, so not all of it need apply to this organism.

Reactions:
  Chloroacetaldehyde => Chloroacetic acid. Chloroacetaldehyde + NAD+ + H2O <=> Chloroacetic acid + NADH + H+ (R05286, EC 1.2.1.3). Catalysed by aldehyde dehydrogenase (NAD+): ywdH (Bint_1246).
  trans-3-Chloro-2-propene-1-ol => trans-3-Chloroallyl aldehyde. trans-3-Chloro-2-propene-1-ol + NAD+ <=> trans-3-Chloroallyl aldehyde + NADH + H+ (R05233, EC 1.1.1.1). Catalysed by alcohol dehydrogenase: Bint_0115.
  trans-3-Chloroallyl aldehyde => trans-3-Chloroacrylic acid. trans-3-Chloroallyl aldehyde + H2O <=> trans-3-Chloroacrylic acid + 2 H+ (R05237, EC 1.2.1.3). Catalysed by aldehyde dehydrogenase (NAD+): ywdH.
  cis-3-Chloro-2-propene-1-ol => cis-3-Chloroallyl aldehyde. cis-3-Chloro-2-propene-1-ol + NAD+ <=> cis-3-Chloroallyl aldehyde + NADH + H+ (R05234, EC 1.1.1.1). Catalysed by alcohol dehydrogenase: Bint_0115.
  cis-3-Chloroallyl aldehyde => cis-3-Chloroacrylic acid. cis-3-Chloroallyl aldehyde + H2O <=> cis-3-Chloroacrylic acid + 2 H+ (R05238, EC 1.2.1.3). Catalysed by aldehyde dehydrogenase (NAD+): ywdH.

The pathway described above: Chloroalkane and chloroalkene degradation - Brachyspira intermedia
KEGG pathway bip00625
Class: Metabolism > Xenobiotics biodegradation and metabolism
